Organism: Nocardioides luti. Proteins placed by automatic annotation (unreviewed entries).

Sub-pathway: dimethylallyl diphosphate from (2E)-4-hydroxy-3-methylbutenyl diphosphate
Step 1 of 1: 4-hydroxy-3-methylbut-2-enyl diphosphate reductase (EC 1.17.7.4). Genes: ispH (H5V45_06465, A0A7X0RET3)
  isopentenyl diphosphate + 2 oxidized [2Fe-2S]-[ferredoxin] + H2O = (2E)-4-hydroxy-3-methylbut-2-enyl diphosphate + 2 reduced [2Fe-2S]-[ferredoxin] + 2 H(+) [RHEA:24488]
  dimethylallyl diphosphate + 2 oxidized [2Fe-2S]-[ferredoxin] + H2O = (2E)-4-hydroxy-3-methylbut-2-enyl diphosphate + 2 reduced [2Fe-2S]-[ferredoxin] + 2 H(+) [RHEA:24825]

Sub-pathway: dimethylallyl diphosphate from isopentenyl diphosphate
Step 1 of 1: isopentenyl-diphosphate Delta-isomerase (EC 5.3.3.2). Genes: idi (H5V45_13450, A0A7X0RHE2)
  isopentenyl diphosphate = dimethylallyl diphosphate [RHEA:23284]

Pathway: dimethylallyl diphosphate biosynthesis (isoprenoid biosynthesis) in Nocardioides luti.
